Isopentenyl diphosphate biosynthesis via mevalonate pathway in Aythya fuligula

Class: Isoprenoid biosynthesis. Proteins placed by automatic annotation (unreviewed entries).

Sub-pathway: isopentenyl diphosphate from (R)-mevalonate
Step 1 of 3: mevalonate kinase (EC 2.7.1.36). Genes: MVK (A0A6J3E0U4)
  (R)-mevalonate + ATP = (R)-5-phosphomevalonate + ADP + H(+) [RHEA:17065]
Step 2 of 3: phosphomevalonate kinase (EC 2.7.4.2). Genes: PMVK (A0A6J3EEC3)
  (R)-5-phosphomevalonate + ATP = (R)-5-diphosphomevalonate + ADP [RHEA:16341]

Not placed at a step:
Other members. Genes: PMVK (A0A6J3E9L5)
